A KEGG organism pathway
Organism: Planococcus sp. Y42 (Prokaryotes > Bacteria > Bacilli > Planococcus)
Projected from a reference pathway through KEGG orthologs, so not all of it need apply to this organism.

Reactions
* 2-Hydroxy-2,4-pentadienoate => 4-Hydroxy-2-oxopentanoate. 2-Hydroxy-2,4-pentadienoate + H2O <=> 4-Hydroxy-2-oxopentanoate (R02601, EC 4.2.1.80). Catalysed by 2-keto-4-pentenoate hydratase: B0X71_13685.
* 2-Hydroxymuconate <=> gamma-Oxalocrotonate (R03966, EC 5.3.2.6). Catalysed by 4-oxalocrotonate tautomerase: B0X71_15280.

The pathway described above: Dioxin degradation - Planococcus sp. Y42
KEGG pathway pmar00621
Class: Metabolism > Xenobiotics biodegradation and metabolism
